Glycogen biosynthesis in Schaalia odontolytica

Class: Glycan biosynthesis. Proteins placed by automatic annotation (unreviewed entries).

Member: glucose-1-phosphate adenylyltransferase (EC 2.7.7.27). Genes: glgC (APY09_08320, A0A0V8RQX8), glgC (NCTC9935_01662, A0A2X0VF43)
  alpha-D-glucose 1-phosphate + ATP + H(+) = ADP-alpha-D-glucose + diphosphate [RHEA:12120]
Other members. Genes: glgB (APY09_06700, A0A0V8RT34), glgB_2 (NCTC9935_00426, A0A2X0VBL0)
